MapMan bin: Amino acid metabolism > biosynthesis > pyruvate family > pyruvate-derived amino acids > acetolactate synthase complex
Species: Punica granatum
Database: MapMan bin assignment (PLAZA 5.0)
Identifier: 4.1.3.2.1
Parent bin: Amino acid metabolism > biosynthesis > pyruvate family > pyruvate-derived amino acids
Child terms with annotated genes: Amino acid metabolism > biosynthesis > pyruvate family > pyruvate-derived amino acids > acetolactate synthase complex > catalytic subunit (1); Amino acid metabolism > biosynthesis > pyruvate family > pyruvate-derived amino acids > acetolactate synthase complex > regulatory subunit (2)

Amino acid metabolism > biosynthesis > pyruvate family > pyruvate-derived amino acids > acetolactate synthase complex > catalytic subunit (1):
PGR083G1230

Amino acid metabolism > biosynthesis > pyruvate family > pyruvate-derived amino acids > acetolactate synthase complex > regulatory subunit (2):
PGR031G3488 PGR042G2922
